Organism: Mus musculus (translated from human by orthology)
Evidence: text mining, prediction, high-throughput screens or automatic expansion of pathway diagrams; not curated as such by hand

Text-mined or predicted regulation:
- Transcription factors without a cited paper, each regulates transcription of [this gene product]: Ctcf, Egr1, Stat1 [PAZAR, DoRothEA confidence D]; E2f4 [ARACNe-GTEx, PAZAR, DoRothEA confidence D]; Foxp2, Glyr1, Thap1 [ReMap, DoRothEA confidence D]

Target: Ankle2
Identifier: Q6P1H6
Protein name: Ankyrin repeat and LEM domain-containing protein 2